Protein sumoylation in Eremothecium sinecaudum

Class: Protein modification. Proteins placed by automatic annotation (unreviewed entries).

Other members. Genes: AW171_hschr42521 (A0A0X8HSF0), AW171_hschr74013 (A0A0X8HV15), AW171_hschr84557 (A0A0X8HW37)
